One subsystem of AGORA2 Lachnospiraceae nov ERR2230050, a genome-scale metabolic model of Lachnospiraceae nov ERR2230050, version 2.01: 5 reactions and 15 genes.
Reactions are grouped by the subsystem they have in other AGORA2 strains.

reaction | equation | compartment | EC | gene rule | PMID
a-galactosidase (stachyose) | H2O + Stachyose <-> D-Galactose + Raffinose | cytoplasm | 3.2.1.22 | ERR2230050.contigs.RAST.CDS.5540 or ERR2230050.contigs.RAST.CDS.2827 or ERR2230050.contigs.RAST.CDS.5542 or ERR2230050.contigs.RAST.CDS.5541 or ERR2230050.contigs.RAST.CDS.908 or ERR2230050.contigs.RAST.CDS.1015 or ERR2230050.contigs.RAST.CDS.136 or ERR2230050.contigs.RAST.CDS.5658 or ERR2230050.contigs.RAST.CDS.2390 or ERR2230050.contigs.RAST.CDS.2746 | -
Raffinose galactohydrolase | H2O + Raffinose -> D-Galactose + Sucrose | cytoplasm | 3.2.1.22 | ERR2230050.contigs.RAST.CDS.908 or ERR2230050.contigs.RAST.CDS.1015 or ERR2230050.contigs.RAST.CDS.136 or ERR2230050.contigs.RAST.CDS.5540 or ERR2230050.contigs.RAST.CDS.2827 or ERR2230050.contigs.RAST.CDS.5542 or ERR2230050.contigs.RAST.CDS.5541 or ERR2230050.contigs.RAST.CDS.2390 or ERR2230050.contigs.RAST.CDS.2746 or ERR2230050.contigs.RAST.CDS.5658 | -
sucrose hydrolyzing enzyme | H2O + Sucrose -> D-Fructose + D-glucose | cytoplasm | 3.2.1.26 | ERR2230050.contigs.RAST.CDS.906 or ERR2230050.contigs.RAST.CDS.907 or ERR2230050.contigs.RAST.CDS.4670 | -
raffinose hydrolyzing enzyme | H2O + Raffinose -> D-Fructose + Melibiose | cytoplasm | 3.2.1.26 | ERR2230050.contigs.RAST.CDS.5728 or ERR2230050.contigs.RAST.CDS.2618 | -
a-galactosidase (melibiose) | H2O + Melibiose -> D-Galactose + D-glucose | cytoplasm | 3.2.1.22 | ERR2230050.contigs.RAST.CDS.5658 or ERR2230050.contigs.RAST.CDS.2390 or ERR2230050.contigs.RAST.CDS.2746 or ERR2230050.contigs.RAST.CDS.5540 or ERR2230050.contigs.RAST.CDS.2827 or ERR2230050.contigs.RAST.CDS.5542 or ERR2230050.contigs.RAST.CDS.5541 or ERR2230050.contigs.RAST.CDS.1015 or ERR2230050.contigs.RAST.CDS.908 or ERR2230050.contigs.RAST.CDS.136 | -

Genes: ERR2230050.contigs.RAST.CDS.5658, ERR2230050.contigs.RAST.CDS.2390, ERR2230050.contigs.RAST.CDS.2746, ERR2230050.contigs.RAST.CDS.5540, ERR2230050.contigs.RAST.CDS.2827, ERR2230050.contigs.RAST.CDS.5542, ERR2230050.contigs.RAST.CDS.5541, ERR2230050.contigs.RAST.CDS.1015, ERR2230050.contigs.RAST.CDS.908, ERR2230050.contigs.RAST.CDS.136, ERR2230050.contigs.RAST.CDS.5728, ERR2230050.contigs.RAST.CDS.2618, ERR2230050.contigs.RAST.CDS.906, ERR2230050.contigs.RAST.CDS.907, ERR2230050.contigs.RAST.CDS.4670

Subsystem: Plant polysaccharide degradation